Organism: Arabidopsis thaliana
Source: MapMan bin assignment (PLAZA 5.0)

Genes assigned to this bin (1):
- ARP8 (actin-related protein 8)

MapMan bin: Chromatin organisation > nucleosome remodeling > INO80 chromatin remodeling complex > component ARP8
Identifier: 12.4.3.3
Parent bin: Chromatin organisation > nucleosome remodeling > INO80 chromatin remodeling complex
